Vitamins and Cofactor Biosynthesis in Vibrio aerogenes CECT 7868
Subsystem of EMBL GEMs Vibrio aerogenes CECT 7868, a genome-scale metabolic model of Vibrio aerogenes CECT 7868. It holds 5 reactions and 3 genes.
The model file names no subsystems; reactions are grouped by the subsystem or pathway that their identifiers have in BiGG, VMH, KEGG or MetaCyc, so a group may be only a fragment of its pathway.

1. Acyl Carrier Protein Synthase (ACPS), EC 3.6.1.-
   CoA + H2O -> 2 H+ + Pantetheine 4'-phosphate + Adenosine 3',5'-bisphosphate  (cytosol)
   Genes: WP_073603012.1

2. Hydroxymethylpyrimidine kinase (CTP) (HMPK2)
   4-Amino-5-hydroxymethyl-2-methylpyrimidine + CTP -> 4-Amino-2-methyl-5-phosphomethylpyrimidine + CDP + H+  (cytosol)
   Genes: WP_073602843.1

3. Hydroxymethylpyrimidine kinase (UTP) (HMPK3)
   4-Amino-5-hydroxymethyl-2-methylpyrimidine + UTP -> 4-Amino-2-methyl-5-phosphomethylpyrimidine + H+ + UDP  (cytosol)
   Genes: WP_073602843.1

4. Hydroxymethylpyrimidine kinase (GTP) (HMPK4)
   4-Amino-5-hydroxymethyl-2-methylpyrimidine + GTP -> 4-Amino-2-methyl-5-phosphomethylpyrimidine + GDP + H+  (cytosol)
   Genes: WP_073602843.1

5. Phosphopantothenate-cysteine ligase (PPNCL), EC 6.3.2.5
   D-4'-Phosphopantothenate + CTP + L-Cysteine -> N-((R)-4-Phosphopantothenoyl)-L-cysteine + CDP + H+ + Phosphate  (cytosol)
   Genes: WP_073604256.1

Genes: WP_073603012.1, WP_073602843.1, WP_073604256.1